Biosynthesis of various plant secondary metabolites - Hahella sp. KA22
KEGG pathway hahe00999
Organism: Hahella sp. KA22 (Prokaryotes > Bacteria > other Gammaproteobacteria > Hahella)
Derived from the reference map by orthology, which does not show that the pathway is active here.
Only part of this genome's gene assignments is listed here.
Class: Metabolism > Biosynthesis of other secondary metabolites

Reactions
cis-beta-D-Glucosyl-2-hydroxycinnamate => cis-2-Hydroxycinnamate. cis-beta-D-Glucosyl-2-hydroxycinnamate + H2O <=> cis-2-Hydroxycinnamate + D-Glucose (R04998, EC 3.2.1.21). Catalysed by beta-glucosidase: ENC22_30015.
